Glycolysis in Halobiforma nitratireducens JCM 10879

Class: Carbohydrate degradation. Proteins placed by automatic annotation (unreviewed entries).

Sub-pathway: pyruvate from D-glyceraldehyde 3-phosphate
Step 1 of 5: glyceraldehyde-3-phosphate dehydrogenase (phosphorylating) (EC 1.2.1.12); glyceraldehyde-3-phosphate dehydrogenase (NAD(P)(+)) (phosphorylating) (EC 1.2.1.59). Genes: gap (C446_15206, M0LFL0)
  D-glyceraldehyde 3-phosphate + phosphate + NAD(+) = (2R)-3-phospho-glyceroyl phosphate + NADH + H(+) [RHEA:10300]
  D-glyceraldehyde 3-phosphate + phosphate + NADP(+) = (2R)-3-phospho-glyceroyl phosphate + NADPH + H(+) [RHEA:10296]
Step 2 of 5: phosphoglycerate kinase (EC 2.7.2.3). Genes: pgk (C446_15196, M0LE76)
  (2R)-3-phosphoglycerate + ATP = (2R)-3-phospho-glyceroyl phosphate + ADP [RHEA:14801]
Step 3 of 5: phosphoglycerate mutase (2,3-diphosphoglycerate-dependent) (EC 5.4.2.11); phosphoglycerate mutase (2,3-diphosphoglycerate-independent) (EC 5.4.2.12). Genes: gpmI (C446_04215, M0MDF0)
  (2R)-2-phosphoglycerate = (2R)-3-phosphoglycerate [RHEA:15901]
Step 4 of 5: phosphopyruvate hydratase (EC 4.2.1.11). Genes: eno (C446_05490, M0M8R9)
  (2R)-2-phosphoglycerate = phosphoenolpyruvate + H2O [RHEA:10164]
Step 5 of 5: pyruvate kinase (EC 2.7.1.40). Genes: C446_05675 (M0MBJ8)
  pyruvate + ATP = phosphoenolpyruvate + ADP + H(+) [RHEA:18157]
